# Protein modification > targeting peptide maturation > mitochondrion > MPP mitochondrial signal peptidase heterodimer > subunit alpha

Organism: Phyllostachys edulis
Source: MapMan bin assignment (PLAZA 5.0)

Genes assigned to this bin (5):
- PH02Gene06294
- PH02Gene14944
- PH02Gene20458
- PH02Gene24840
- PH02Gene45823

Identifier: 18.11.2.2.1
Parent bin: Protein modification > targeting peptide maturation > mitochondrion > MPP mitochondrial signal peptidase heterodimer
